L-methionine biosynthesis via salvage pathway in Paenibacillus pasadenensis

Class: Amino-acid biosynthesis. Proteins placed by automatic annotation (unreviewed entries).

Sub-pathway: S-methyl-5-thio-alpha-D-ribose 1-phosphate from S-methyl-5'-thioadenosine (hydrolase route)
Step 2 of 2: S-methyl-5-thioribose kinase (EC 2.7.1.100). Genes: mtnK (B8V81_1316, A0A2N5N9T5)
  5-(methylsulfanyl)-D-ribose + ATP = 5-(methylsulfanyl)-alpha-D-ribose 1-phosphate + ADP + H(+) [RHEA:22312]

Sub-pathway: L-methionine from S-methyl-5-thio-alpha-D-ribose 1-phosphate
Step 1 of 6: S-methyl-5-thioribose-1-phosphate isomerase (EC 5.3.1.23). Genes: mtnA (B8V81_1317, A0A2N5N9T6)
  5-(methylsulfanyl)-alpha-D-ribose 1-phosphate = 5-(methylsulfanyl)-D-ribulose 1-phosphate [RHEA:19989]
Step 2 of 6: methylthioribulose 1-phosphate dehydratase (EC 4.2.1.109). Genes: mtnB (B8V81_4154, A0A2N5N5Y7)
  5-(methylsulfanyl)-D-ribulose 1-phosphate = 5-methylsulfanyl-2,3-dioxopentyl phosphate + H2O [RHEA:15549]
Step 4 of 6: 2-hydroxy-3-keto-5-methylthiopentenyl-1-phosphate phosphatase (EC 3.1.3.87). Genes: mtnX (B8V81_4155, A0A2N5N5T9)
  2-hydroxy-5-methylsulfanyl-3-oxopent-1-enyl phosphate + H2O = 1,2-dihydroxy-5-(methylsulfanyl)pent-1-en-3-one + phosphate [RHEA:14481]
Step 5 of 6: acireductone dioxygenase (Fe(2+)-requiring) (EC 1.13.11.54); acireductone dioxygenase (Ni(2+)-requiring) (EC 1.13.11.53). Genes: mtnD (B8V81_4264, A0A2N5N6A0)
  1,2-dihydroxy-5-(methylsulfanyl)pent-1-en-3-one + O2 = 4-methylsulfanyl-2-oxobutanoate + formate + 2 H(+) [RHEA:24504]
  1,2-dihydroxy-5-(methylsulfanyl)pent-1-en-3-one + O2 = 3-(methylsulfanyl)propanoate + CO + formate + 2 H(+) [RHEA:14161]

Not placed at a step:
Other members. Genes: B8V81_4804 (A0A2N5N7S6)
